Methane metabolism - Mesomycoplasma molare
KEGG pathway mmol00680
Organism: Mesomycoplasma molare (Prokaryotes > Bacteria > Mycoplasmatota > Mesomycoplasma)
Projected from a reference pathway through KEGG orthologs, so not all of it need apply to this organism.
Only part of this genome's gene assignments is listed here.
Class: Metabolism > Energy metabolism

Formaldehyde assimilation, ribulose monophosphate pathway (module M00345, partly present):
(1) D-Ribulose 5-phosphate + Formaldehyde => D-arabino-Hex-3-ulose 6-phosphate. Reaction R05338.
(2) D-arabino-Hex-3-ulose 6-phosphate => D-Fructose 6-phosphate. Reaction R05339.
(3) D-Fructose 6-phosphate => D-Fructose 1,6-bisphosphate. ATP + D-Fructose 6-phosphate <=> ADP + D-Fructose 1,6-bisphosphate (R00756, EC 2.7.1.11). Catalysed by 6-phosphofructokinase 1: pfkA (NX772_02755).
(4) D-Fructose 1,6-bisphosphate <=> D-Glyceraldehyde 3-phosphate. D-Fructose 1,6-bisphosphate <=> Glycerone phosphate + D-Glyceraldehyde 3-phosphate (R01068, EC 4.1.2.13). Catalysed by fructose-bisphosphate aldolase, class II: fba (NX772_00385).

Further reactions:
* 2-Phospho-D-glycerate <=> Phosphoenolpyruvate. 2-Phospho-D-glycerate <=> Phosphoenolpyruvate + H2O (R00658, EC 4.2.1.11). Catalysed by enolase 1/2/3: eno (NX772_00785).
* 2-Phospho-D-glycerate <=> 3-Phospho-D-glycerate (R01518, EC 5.4.2.12). Catalysed by 2,3-bisphosphoglycerate-independent phosphoglycerate mutase: gpmI (NX772_01130).
